Cellular respiration > oxidative phosphorylation > NADH dehydrogenase complex > non-core modules > alpha subcomplex > component NDUFA13
Oryza sativa Kitaake, MapMan bin assignment (PLAZA 5.0)

Identifier: 2.4.1.4.1.10
Parent bin: Cellular respiration > oxidative phosphorylation > NADH dehydrogenase complex > non-core modules > alpha subcomplex

Genes assigned to this bin (1):
- OsKitaake03g071100
